Glyoxylate cycle in Muricoccus roseus

Class: Carbohydrate metabolism. Proteins placed by automatic annotation (unreviewed entries).

Sub-pathway: (S)-malate from isocitrate
Step 2 of 2: malate synthase (EC 2.3.3.9). Genes: glcB (SAMN02745194_03773, A0A1M6NC05)
  glyoxylate + acetyl-CoA + H2O = (S)-malate + CoA + H(+) [RHEA:18181]
